protein NEDDylation

Organism: Saccharomyces cerevisiae S288C
Source: YeastCyc 27.5
This pathway was predicted computationally in this organism.

Identifier: PWY-7899
Synonyms: protein neddylation
Pathway class: Protein Modification
Evidence: computational

Summary:
This pathway describes the process of protein NEDDylation, and refers to the mammaliam NEDD8 protein. The yeast counterpart is the RUB1 protein.

NEDD8 proteins (neural-precursor-cell expressed developmentally down-regulated protein 8) are small ubiquitin-like proteins that are covalently conjugated to a limited number of cellular proteins in a manner analogous to ubiquitination. The attachment of NEDD8 to proteins is known as neddylation.

Like ubiquitin, the NEDD8 proteins end with two glycine residues. An [E1 NEDD8-activating enzyme], which is a heterodimer composed of HS08411 and HS07200 subunits, activates NEDD8 in an ATP-dependent reaction by forming a high-energy thioester intermediate between NEDD8 and one of its cysteine residues [PMID 14690597]. The activated NEDD8 is subsequently transferred to a cysteine residue of an [E2 NEDD8-conjugating enzyme] (such as the human HS05432 and UBE2F [PMID 19250909]), and is eventually conjugated to a lysine residue of specific substrates in the presence of the appropriate E3 transferase [PMID 9694792, 10207026].

The primary known substrates of NEDD8 modification are the cullin subunits of some forms of EC 2.3.2.27 that are not able to bind a protein substrate directly. These E3 proteins form a complex with a cullin protein and a substrate recognition subunit (SRS), and often include an adaptor that links the SRS to the complex. The complexes are known as CRLs for Cullin-RING ubiquitin Ligases (although technically they are not ligases). Within the CRL complexes, the cullin protein serves as a scaffold that connects the E3 trransferase and the adapter/substrate-binding protein sub-complex [PMID 15688063]. However, the complex is not active until a conserved lysine residue of the cullin protein is neddylated [PMID 10781063, 10713156, 15021886].

CRLs comprise the largest known category of ubiquitin ligases, and regulate an extensive number of dynamic cellular processes, including multiple aspects of the cell cycle, transcription, signal transduction, and development [PMID 18282298]. By controling the activity of the CRLs, neddylation helps regulate these processes.

In the absence of NEDD8, the cullin protein binds the CAND1 protein, which prevents the cullin from binding the HS03694 adapter protein and form a functional complex [PMID 12504026, 15537541]. The binding of NEDD8 to a C-terminal lysine residue results in a conformation change, dissociating CAND1 and enabling the formation of an active complex [PMID 12504025].

Several proteases, including the human UCHL1, UCHL3, USP21, COP9, and NEDP1 proteins, can remove NEDD8 from its protein conjugates.

Reaction steps:
1. an [E1 NEDD8-activating enzyme]-L-cysteine + a [NEDD8] C-terminal glycine + ATP => an [E1 NEDD8-activating enzyme]-S-[NEDD8 protein]-yl-L-cysteine + AMP + diphosphate (EC 6.2.1.64; RXN-18742)
   enzyme: E1 NEDD8-activating enzyme, gene not recorded (protein CPX-1414)
2. an [E1 NEDD8-activating enzyme]-S-[NEDD8 protein]-yl-L-cysteine + an [E2 NEDD8-conjugating enzyme]-L-cysteine => an [E1 NEDD8-activating enzyme]-L-cysteine + an [E2 NEDD8-conjugating enzyme]-S-[NEDD8-protein]-yl-L-cysteine (EC 2.3.2.34; RXN-18741)
   enzyme: E2 NEDD8-conjugating enzyme, encoded by UBC12 (YLR306W)
3. an [E2 NEDD8-conjugating enzyme]-S-[NEDD8-protein]-yl-L-cysteine + a [cullin]-L-lysine => an [E2 NEDD8-conjugating enzyme]-L-cysteine + a [cullin]-N6-[NEDD8-protein]-yl-L-lysine + H+ (EC 2.3.2.32; RXN-18740)
   enzyme: cullin-RING-type E3 NEDD8 transferase, gene not recorded (protein CPX-1166)

Genes (1): UBC12
